# Secondary metabolism > phenolics > flavonoid biosynthesis > aurones

Organism: Physcomitrium patens
Source: MapMan bin assignment (MapMan store resource 542)

Secondary metabolism > phenolics > flavonoid biosynthesis > aurones > aureusidin synthase (14):
pp3c15_5370v3.1 pp3c15_5450v3.1 pp3c18_12100v3.1 pp3c18_15100v3.1 pp3c19_20540v3.1 pp3c21_15340v3.1 pp3c21_17370v3.1 pp3c22_11130v3.1 pp3c23_21230v3.1 pp3c24_11260v3.1 pp3c5_6310v3.1 pp3c6_11250v3.1 pp3c9_14540v3.1 pp3c9_1620v3.1

Identifier: 9.2.2.8
Parent bin: Secondary metabolism > phenolics > flavonoid biosynthesis
Child terms with annotated genes: Secondary metabolism > phenolics > flavonoid biosynthesis > aurones > aureusidin synthase (14)
